Exchange and demand reactions in Vibrio injensis
Subsystem of 1307414.3 (emmamglass/ProbioticsAndWomensHealth), a genome-scale metabolic model of Vibrio injensis. It holds 48 reactions.

Boundary reactions, extracellular, both ways: L-Phenylalanine; Co2+; L-Methionine; Deoxycytidine; L-Tryptophan; L-Valine; Cl-; Mn2+; K+; L-Leucine; Pyridoxol; PAN; Folate; Riboflavin; Citrate; Ca2+; Mg; Tetrathionate; Oxaloacetate; Phosphate; BIOT; Thiamin; Fe2+; Sulfate; Adenosine; Choline; Na+; H+; Sulfite; methymenaquinol 7; H2O; L-Alanine; L-Arginine; L-Asparagine; L-Aspartate; L-Cysteine; L-Glutamine; L-Glutamate; Glycine; L-Histidine; L-Isoleucine; L-Lysine; L-Proline; L-Serine; L-Threonine; L-Tyrosine; D-Glucose.
Boundary reactions, cytosol, leaves the system: Biomass.